Organism: Spirosoma fluviale. Proteins placed by automatic annotation (unreviewed entries).

Member: glycerol-3-phosphate dehydrogenase [NAD(P)(+)] (EC 1.1.1.94); glycerol-3-phosphate dehydrogenase (NAD(+)) (EC 1.1.1.8). Genes: gpsA (SAMN06269250_6159, A0A286GT04)
  sn-glycerol 3-phosphate + NAD(+) = dihydroxyacetone phosphate + NADH + H(+) [RHEA:11092]
  sn-glycerol 3-phosphate + NADP(+) = dihydroxyacetone phosphate + NADPH + H(+) [RHEA:11096]

Pathway: glycerophospholipid metabolism (membrane lipid metabolism) in Spirosoma fluviale.
